Carbohydrate-active enzymes of one genome, by CAZy family (JGI protein ids).
Glycoside Hydrolases (GH) in 118 proteins; GlycosylTransferases (GT) in 53 proteins; Polysaccharide Lyases (PL) in 3 proteins; Carbohydrate Esterases (CE) in 12 proteins; Auxiliary Activitys (AA) in 22 proteins; Carbohydrate-Binding Modules (CBM) in 8 proteins

GH1
  1104
GH2
  1236
  2319
GH3
  2508
  2808
  5066
GH5
  4863
  475
  4299
  2785
  4872
  2570
  2296
  2021
  4756
  4446
  5592
GH8
  2306
GH9
  5272
GH10
  1087
  527
GH11
  5441
GH13
  4730
GH15
  2539
GH16
  478
  1699
  1389
  2314
  892
  1694
  5885
  882
  649
  4606
  5410
  3942
  1696
  135
  883
GH17
  2761
  2803
GH18
  3339
  4080
  3697
GH20
  944
  5313
GH23
  3724
GH25
  3364
GH26
  3641
  2692
GH27
  4157
  4229
GH27+CBM35
  2902
GH28
  4237
GH30
  467
  1230
GH31
  512
  5930
  1512
  3352
GH32
  924
  5932
GH35
  1900
GH36
  4996
  2376
GH37
  3863
GH38
  3770
  5173
GH39
  4223
  1511
  1508
GH42
  3877
GH43
  5738
  4234
  1078
  5434
  171
  26
GH43+CBM35
  3543
GH45
  3635
  1614
  3563
GH47
  3848
  5945
  4546
GH51
  2338
  2567
GH54
  5476
GH55
  197
GH62
  5309
GH63
  3357
GH72+CBM43
  5627
GH76
  2804
GH78
  3660
GH79
  3291
  1321
GH85
  5758
GH88
  4233
GH92
  2830
  4621
  5765
GH93
  2564
GH105
  5937
GH115
  2764
GH125
  5503
GH127
  1506
GH128
  5793
  4728
  3754
  1377
  1601
GHnc
  3869
  2405
  5887
  464
GT1
  592
  52
  2189
  4016
GT2
  2776
  3631
  3523
  3639
  1966
  660
GT3
  2164
GT4
  4796
  1217
GT8
  4497
  2079
GT15
  5804
  2035
GT17
  164
GT20
  3189
  5043
  1932
GT21
  2892
GT22
  2913
  3592
  2795
  4955
GT24
  5517
GT31
  3871
  3990
GT32
  5497
  3462
GT33
  3034
GT39
  4251
  3685
  1557
GT48
  5626
GT50
  4968
GT57
  3567
  5217
GT58
  3711
GT59+AA1
  1620
GT66
  4357
GT69
  2327
  3071
GT71
  1165
  1164
GT76
  1626
GT90
  1493
GTnc
  4597
  477
  881
  884
  4608
PL1
  2723
PL14
  4899
PL35
  5323
CE1
  3051
CE4
  4753
  3408
  5776
  5254
  2047
  6004
CE5
  2773
  5064
CE8
  989
CE9
  5701
CEnc
  886
AA1
  1687
  4311
  1338
  1737
  4732
AA2
  5934
  310
AA3
  5697
  61
  958
  2519
  936
  3309
  5859
  3171
  5039
AA5
  2249
  416
  305
  2041
AA10
  1532
CBM18+GH16
  2273
  4945
CBM21
  5244
CBM48+GH13
  573
CBM50
  1110

Together, these records describe Moesziomyces aphidis DSM 70725 (Moeaph1).